EMBL GEMs Salinicoccus alkaliphilus DSM 16010: Phosphate and sulfur
Organism: Salinicoccus alkaliphilus DSM 16010
8 reactions and 1 gene.
The model file names no subsystems; reactions are grouped by the subsystem or pathway that their identifiers have in BiGG, VMH, KEGG or MetaCyc, so a group may be only a fragment of its pathway.

1. FMN dependent monooxygenase  ethanesulfonate (FDMO1)
   O2 + Ethanesulfonate + Flavin mononucleotide reduced -> Acetaldehyde + FMN + H+ + H2O + Sulfite  (cytosol)
   Genes: WP_072710187.1

2. Sulfite reductase  NADPH2 (SULR_1), EC 1.8.1.2
   4 H+ + 3 Nicotinamide adenine dinucleotide phosphate - reduced + Sulfite -> 3 H2O + Hydrogen sulfide + 3 Nicotinamide adenine dinucleotide phosphate  (cytosol)

3. FmnRD dependent monooxygenase  methanesulfonate (FDMO_1)
   Methanesulfonate + O2 + Flavin mononucleotide reduced -> Formaldehyde + FMN + H+ + H2O + Sulfite  (cytosol)
   Genes: WP_072710187.1

4. FMN dependent monooxygenase  butanesulfonate (FDMO2_1)
   O2 + Butanesulfonate + Flavin mononucleotide reduced -> Butanal + FMN + H+ + H2O + Sulfite  (cytosol)
   Genes: WP_072710187.1

5. FMN dependent monooxygenase  hexanesulfonate (FDMO3_1)
   O2 + Flavin mononucleotide reduced + Hexanesulfonate -> FMN + H+ + H2O + Sulfite + Hexanal  (cytosol)
   Genes: WP_072710187.1

6. FMN dependent monooxygenase  taurine (FDMO4_1)
   O2 + Taurine + Flavin mononucleotide reduced -> FMN + H+ + H2O + Sulfite + Aminoacetaldehyde  (cytosol)
   Genes: WP_072710187.1

7. FMN dependent monooxygenase  sulfoacetate (FDMO5_1)
   O2 + Flavin mononucleotide reduced + Sulfoacetate -> FMN + Glyoxylate + H+ + H2O + Sulfite  (cytosol)
   Genes: WP_072710187.1

8. FMN dependent monooxygenase  isethionate (FDMO6_1)
   O2 + Flavin mononucleotide reduced + Isethionate -> FMN + Glycolaldehyde + H+ + H2O + Sulfite  (cytosol)
   Genes: WP_072710187.1